Melanoma - Mastomys coucha (southern multimammate mouse)
KEGG pathway mcoc05218
Organism: Mastomys coucha (southern multimammate mouse) (Eukaryotes > Animals > Mammals > Rodents)
Derived from the reference map by orthology, which does not show that the pathway is active here.
Class: Human Diseases > Cancer: specific types

Interactions and regulation (reference wiring, genes placed by orthology)
  Braf activates Map2k1/Map2k2 by phosphorylation.
  Map2k1/Map2k2 activates Mapk6/Mapk1/Mapk3 by phosphorylation.
  Mapk6/Mapk1/Mapk3 induces expression of Ccnd1 and Cdk4.
  Egf group (Egf, Fgf1, Fgf2, Fgf20, Fgf22, Fgf18, Fgf10, Fgf17, Fgf9, Fgf7, Fgf16, Fgf6, Fgf3, Fgf4, Fgf8, Fgf19, Fgf21, Fgf23, Pdgfa, Pdgfb, Pdgfd, Pdgfc, Igf1, Hgf) activates Egfr group (Egfr, Fgfr1, Pdgfra, Igf1r, Pdgfrb, Met).
  Egfr group activates Kras/Nras.
  Kras/Nras activates Braf/Raf1/Araf and Pik3cb group (Pik3cb, Pik3ca, Pik3cd, Pik3r2, Pik3r1, Pik3r3).
  Pik3cb group activates Akt1/Akt2/Akt3 via Phosphatidylinositol-3,4,5-trisphosphate.
  Akt1/Akt2/Akt3 inhibits Bad.
  Braf/Raf1/Araf activates Map2k1/Map2k2 by phosphorylation.
  Pten has lost its interaction with Phosphatidylinositol-3,4,5-trisphosphate.
  116096224 [CDKN2A] has lost its interaction with Mdm2.
  Mdm2 inhibits Tp53.
  Tp53 induces expression of Cdkn1a.
  Cdkn1a inhibits the complex of Cdk4/Cdk6 + Ccnd1.
  The complex of Cdk4/Cdk6 + Ccnd1 phosphorylates Rb1.
  Nras activates Braf/Raf1/Araf and Pik3cb group.
  116096224 [CDKN2A] has lost its interaction with the complex of Cdk4/Cdk6 + Ccnd1.
  Tp53 has lost its interaction with Cdkn1a, Gadd45b/Gadd45g/Gadd45a, Bax, Bak1, Ddb2 and Polk.
  E2f1/E2f2/E2f3 dissociates from Rb1.

Genes
  Pik3cb (116073929): phosphatidylinositol 4,5-bisphosphate 3-kinase catalytic subunit beta isoform isoform X1 [K00922; EC 2.7.1.153]
  Pik3ca (116095058): phosphatidylinositol 4,5-bisphosphate 3-kinase catalytic subunit alpha isoform isoform X1 [K00922; EC 2.7.1.153]
  Pik3cd (116097037): phosphatidylinositol 4,5-bisphosphate 3-kinase catalytic subunit delta isoform isoform X1 [K00922; EC 2.7.1.153]
  Pten (116103746): phosphatidylinositol 3,4,5-trisphosphate 3-phosphatase and dual-specificity protein phosphatase PTEN [K01110; EC 3.1.3.16, 3.1.3.48, 3.1.3.67]
  Cdk4 (116075684): cyclin-dependent kinase 4 [K02089; EC 2.7.11.22]
  Cdk6 (116097440): cyclin-dependent kinase 6 [K02091; EC 2.7.11.22]
  Bad (116103467): bcl2-associated agonist of cell death isoform X1 [K02158]
  Bax (116102201): apoptosis regulator BAX isoform X1 [K02159]
  Pik3r2 (116069491): phosphatidylinositol 3-kinase regulatory subunit beta [K02649]
  Pik3r1 (116083721): phosphatidylinositol 3-kinase regulatory subunit alpha isoform X1 [K02649]
  Pik3r3 (116096465): phosphatidylinositol 3-kinase regulatory subunit gamma isoform X1 [K02649]
  Polk (116083555): DNA polymerase kappa isoform X1 [K03511; EC 2.7.7.7]
  Egf (116093773): pro-epidermal growth factor [K04357]
  Fgf20 (116071359): fibroblast growth factor 20 [K04358]
  Fgf22 (116076064): fibroblast growth factor 22 isoform X1 [K04358]
  Fgf18 (116078435): fibroblast growth factor 18 [K04358]
  Fgf10 (116083356): fibroblast growth factor 10 [K04358]
  Fgf17 (116084437): fibroblast growth factor 17 isoform X1 [K04358]
  Fgf9 (116084719): fibroblast growth factor 9 [K04358]
  Fgf7 (116090856): fibroblast growth factor 7 [K04358]
  Fgf16 (116093940): fibroblast growth factor 16 [K04358]
  Fgf6 (116098343): fibroblast growth factor 6 [K04358]
  Fgf3 (116100989): fibroblast growth factor 3 [K04358]
  Fgf4 (116100990): fibroblast growth factor 4 [K04358]
  Fgf8 (116101280): fibroblast growth factor 8 isoform X1 [K04358]
  Pdgfa (116068639): platelet-derived growth factor subunit A isoform X1 [K04359]
  Egfr (116071392): epidermal growth factor receptor [K04361; EC 2.7.10.1]
  Fgfr1 (116069056): fibroblast growth factor receptor 1 isoform X1 [K04362; EC 2.7.10.1]
  Pdgfra (116071260): platelet-derived growth factor receptor alpha isoform X1 [K04363; EC 2.7.10.1]
  Braf (116098774): serine/threonine-protein kinase B-raf isoform X1 [K04365; EC 2.7.11.1]
  Raf1 (116099433): RAF proto-oncogene serine/threonine-protein kinase isoform X1 [K04366; EC 2.7.11.1]
  Map2k1 (116073764): dual specificity mitogen-activated protein kinase kinase 1 [K04368; EC 2.7.12.2]
  Map2k2 (116076013): dual specificity mitogen-activated protein kinase kinase 2 isoform X1 [K04369; EC 2.7.12.2]
  Mapk6 (116073648): mitogen-activated protein kinase 6 [K04371; EC 2.7.11.24]
  Mapk1 (116085641): mitogen-activated protein kinase 1 [K04371; EC 2.7.11.24]
  Mapk3 (116102969): mitogen-activated protein kinase 3 [K04371; EC 2.7.11.24]
  Gadd45b (116075868): growth arrest and DNA damage-inducible protein GADD45 beta [K04402]
  Gadd45g (116081743): growth arrest and DNA damage-inducible protein GADD45 gamma [K04402]
  Gadd45a (116099018): growth arrest and DNA damage-inducible protein GADD45 alpha [K04402]
  Tp53 (116077116): cellular tumor antigen p53 isoform X1 [K04451]
  Akt1 (116079779): RAC-alpha serine/threonine-protein kinase [K04456; EC 2.7.11.1]
  Akt2 (116101889): RAC-beta serine/threonine-protein kinase [K04456; EC 2.7.11.1]
  Akt3 (116104026): RAC-gamma serine/threonine-protein kinase isoform X1 [K04456; EC 2.7.11.1]
  Ccnd1 (116103285): G1/S-specific cyclin-D1 isoform X1 [K04503]
  Igf1r (116102373): insulin-like growth factor 1 receptor isoform X1 [K05087; EC 2.7.10.1]
  Pdgfrb (116087226): platelet-derived growth factor receptor beta isoform X1 [K05089; EC 2.7.10.1]
  Met (116098601): hepatocyte growth factor receptor isoform X1 [K05099; EC 2.7.10.1]
  Pdgfd (116072446): platelet-derived growth factor D isoform X1 [K05450]
  Pdgfc (116093026): platelet-derived growth factor C [K05450]
  Igf1 (116076407): insulin-like growth factor I isoform X1 [K05459]
  Hgf (116097489): hepatocyte growth factor isoform X1 [K05460]
  Cdh1 (116070104): cadherin-1 [K05689]
  Rb1 (116085075): retinoblastoma-associated protein [K06618]
  E2f3 (116081717): transcription factor E2F3 isoform X1 [K06620]
  116096224: cyclin-dependent kinase inhibitor 2A [K06621]
  Cdkn1a (116075178): cyclin-dependent kinase inhibitor 1 [K06625]
  Mdm2 (116075923): E3 ubiquitin-protein ligase Mdm2 isoform X1 [K06643; EC 2.3.2.27]
  Kras (116099791): GTPase KRas isoform X1 [K07827]
  Nras (116093530): GTPase NRas [K07828]
  Araf (116073820): serine/threonine-protein kinase A-Raf [K08845; EC 2.7.11.1]
  E2f2 (116095785): transcription factor E2F2 [K09389]
  Mitf (116099319): microphthalmia-associated transcription factor isoform X1 [K09455]
  Ddb2 (116090466): DNA damage-binding protein 2 isoform X1 [K10140]
  Bak1 (116075029): bcl-2 homologous antagonist/killer [K14021]
  Pdgfb (116076069): platelet-derived growth factor subunit B isoform X1 [K17386]
  E2f1 (116091213): transcription factor E2F1 [K17454]
  Fgf1 (116087087): fibroblast growth factor 1 isoform X1 [K18496]
  Fgf2 (116095116): fibroblast growth factor 2 isoform X1 [K18497]
  Fgf23 (116098344): fibroblast growth factor 23 [K22428]
  Fgf21 (116100498): fibroblast growth factor 21 [K22429]
  Fgf19 (116100991): fibroblast growth factor 19 [K22603]
